Organism: Bombilactobacillus bombi. Proteins placed by automatic annotation (unreviewed entries).

Sub-pathway: D-fructose 6-phosphate from N-acetylneuraminate
Step 5 of 5: glucosamine-6-phosphate deaminase (EC 3.5.99.6). Genes: nagB (DS831_02700, A0A3R7CQP5)
  alpha-D-glucosamine 6-phosphate + H2O = beta-D-fructose 6-phosphate + NH4(+) [RHEA:12172]

Pathway: N-acetylneuraminate degradation (amino-sugar metabolism) in Bombilactobacillus bombi.
